Organism: Zea mays
Source: CornCyc table of 20230103 (computationally predicted pathway/genome database)

Reactions in order:
1. α-D-glucose 6-phosphate <=> β-D-glucose 6-phosphate (EC 5.1.3.15; spontaneous)
   enzyme: D-glucose 6-phosphate 1-epimerase, encoded by Zm00001eb067700, Zm00001eb157870, Zm00001eb178250, Zm00001eb206840, Zm00001eb296350, Zm00001eb309980, Zm00001eb414550
2. UDP-α-D-glucose + diphosphate <=> α-D-glucopyranose 1-phosphate + UTP + H+ (EC 2.7.7.64, 2.7.7.9)
   enzyme: UTP—glucose-1-phosphate uridylyltransferase, encoded by Zm00001eb104400, Zm00001eb141640, Zm00001eb168650, Zm00001eb185890, Zm00001eb230070, Zm00001eb301980, Zm00001eb320800, Zm00001eb351780, Zm00001eb354740, Zm00001eb272890, Zm00001eb226930
   enzyme: UTP-monosaccharide-1-phosphate uridylyltransferase, encoded by Zm00001eb237030, Zm00001eb215830
3. β-D-fructofuranose 6-phosphate <=> α-D-glucose 6-phosphate (EC 5.3.1.9)
   enzyme: glucose-6-phosphate isomerase, encoded by Zm00001eb059230, Zm00001eb101090, Zm00001eb315420
4. D-glucopyranose 6-phosphate <=> α-D-glucopyranose 1-phosphate (EC 5.4.2.2)
   enzyme: phosphoglucomutase, encoded by Zm00001eb054980, Zm00001eb159720, Zm00001eb216260, Zm00001eb274530, Zm00001eb274560, Zm00001eb306410, Zm00001eb308980, Zm00001eb328120, Zm00001eb442280
5. H+ + α-D-glucopyranose 1-phosphate + ATP => ADP-α-D-glucose + diphosphate (EC 2.7.7.27)
   enzyme: glucose-1-phosphate adenylyltransferase, encoded by Zm00001eb017580, Zm00001eb042990, Zm00001eb056340, Zm00001eb097730, Zm00001eb159060, Zm00001eb176800, Zm00001eb296990, Zm00001eb304130, Zm00001eb348430, Zm00001eb405170, Zm00001eb425260
6. ADP-α-D-glucose + a (1→4)-α-D-glucan => ADP + a (1→4)-α-D-glucan (EC 2.4.1.21)
   enzyme: glycogen synthase, encoded by Zm00001eb070230, Zm00001eb191890, Zm00001eb194550, Zm00001eb222830, Zm00001eb254490, Zm00001eb270690, Zm00001eb279740, Zm00001eb351550, Zm00001eb353810, Zm00001eb376100, Zm00001eb413290, Zm00001eb431240
7. a (1→4)-α-D-glucan => a (1,6)-α-D-glucosyl-(1,4)-α-glucan (EC 2.4.1.18)
   no enzyme is linked to this step in the database
8. n (1,6)-α-D-glucosyl-(1,4)-α-glucan + n H2O => n maltooligosaccharide + n (1,6)-α-D-glucosyl-(1,4)-α-glucan (EC 3.2.1.68)
   no enzyme is linked to this step in the database
9. n (1,6)-α-D-glucosyl-(1,4)-α-glucan => n amylopectin (location: chloroplast stroma)
   no enzyme is linked to this step in the database
10. ADP-α-D-glucose + n (1→4)-α-D-glucan => ADP + n α-amylose (EC 2.4.1.242)
   no enzyme is linked to this step in the database
   follows step 6
11. n α-amylose => n amylopectin (EC 2.4.1.18)
   no enzyme is linked to this step in the database
12. n amylopectin + α-amylose => n starch
   no enzyme is linked to this step in the database
   follows step 10, 9
13. sucrose + H2O => β-D-fructofuranose + D-glucopyranose (EC 3.2.1.26, 3.2.1.48)
   enzyme: sucrose α-glucosidase, encoded by Zm00001eb230860
14. D-glucopyranose + ATP => D-glucopyranose 6-phosphate + ADP + H+ (EC 2.7.1.1, 2.7.1.2)
   enzyme: glucokinase, encoded by Zm00001eb121400, Zm00001eb153620, Zm00001eb154520, Zm00001eb283530, Zm00001eb353560
15. β-D-fructofuranose + ATP => H+ + β-D-fructofuranose 6-phosphate + ADP (EC 2.7.1.4)
   enzyme: fructokinase, encoded by Zm00001eb050040, Zm00001eb144910, Zm00001eb147840, Zm00001eb230560, Zm00001eb260710, Zm00001eb347940, Zm00001eb365810, Zm00001eb372200
   follows step 13

Genes (69): Zm00001eb067700, Zm00001eb157870, Zm00001eb178250, Zm00001eb206840, Zm00001eb296350, Zm00001eb309980, Zm00001eb414550, Zm00001eb104400, Zm00001eb141640, Zm00001eb168650, Zm00001eb185890, Zm00001eb230070, Zm00001eb301980, Zm00001eb320800, Zm00001eb351780, Zm00001eb354740, Zm00001eb272890, Zm00001eb237030, Zm00001eb226930, Zm00001eb215830, Zm00001eb059230, Zm00001eb101090, Zm00001eb315420, Zm00001eb054980, Zm00001eb159720, Zm00001eb216260, Zm00001eb274530, Zm00001eb274560, Zm00001eb306410, Zm00001eb308980, Zm00001eb328120, Zm00001eb442280, Zm00001eb017580, GLG1, Zm00001eb056340, Zm00001eb097730, Zm00001eb159060, Zm00001eb176800, Zm00001eb296990, Zm00001eb304130, Zm00001eb348430, Zm00001eb405170, Zm00001eb425260, Zm00001eb070230, Zm00001eb191890, Zm00001eb194550, Zm00001eb222830, Zm00001eb254490, Zm00001eb270690, Zm00001eb279740, Zm00001eb351550, Zm00001eb353810, Zm00001eb376100, Zm00001eb413290, Zm00001eb431240, Zm00001eb230860, Zm00001eb121400, Zm00001eb153620, Zm00001eb154520, Zm00001eb283530, Zm00001eb353560, Zm00001eb050040, Zm00001eb144910, Zm00001eb147840, Zm00001eb230560, Zm00001eb260710, Zm00001eb347940, Zm00001eb365810, Zm00001eb372200

This is the pathway superpathway of sucrose and starch metabolism I (non-photosynthetic tissue)

Identifier: PWYQT-4466
Sub-pathways: starch biosynthesis; sucrose degradation III (sucrose invertase)
Evidence in the reference record: computational
